# ABC transporters - Mesorhizobium australicum
KEGG pathway mam02010
Organism: Mesorhizobium australicum (Prokaryotes > Bacteria > Alphaproteobacteria > Mesorhizobium)
The steps and any description are KEGG's general ones. This genome's genes are matched to them by orthology.
Only part of this genome's gene assignments is listed here.
Class: Environmental Information Processing > Membrane transport

## Interactions and regulation (reference wiring, genes placed by orthology)
* Sulfate/Thiosulfate is linked to Mesau_03335 [cysA] (relation type not given).
* Orthophosphate is linked to the complex of Mesau_01453 [pstB] + Mesau_01452 [pstA] (relation type not given).
* Nitrate/Nitrite/Cyanate is linked to the complex of Mesau_02060 [nrtC] + Mesau_02062 [nrtA] (relation type not given).
* Orthophosphoric monoester is linked to Mesau_01740 [phnC] (relation type not given).
* Lipopolysaccharide is linked to Mesau_05026 [wzt] (relation type not given).
* Taurine is linked to Mesau_00769 [tauB] (relation type not given).
* Alkanesulfonate is linked to Mesau_04743 [ssuB] (relation type not given).
* Spermidine/Putrescine is linked to the complex of Mesau_01137 [potA] group (Mesau_01137 [potA], Mesau_01490 [potA], Mesau_02035 [potA], Mesau_03081 [potA], Mesau_04288 [potA], Mesau_05334 [potA]) + Mesau_01138 [potD]/Mesau_02038 [potD] (relation type not given).
* Thiamine is linked to Mesau_01356 [thiQ] (relation type not given).
* Fe3+ is linked to the complex of Mesau_01531 [afuC]/Mesau_01626 [afuC] + Mesau_01530 [afuB]/Mesau_01627 [afuB] + Mesau_01529 [afuA] (relation type not given).
* Molybdate is linked to the complex of Mesau_03484 [modC] + Mesau_03482 [modA] (relation type not given).
* L-Cystine is linked to Mesau_01361 [tcyC] (relation type not given).
* L-Amino acid is linked to Mesau_04706 [aapP] (relation type not given).
* Putrescine is linked to the complex of Mesau_02449 [potI] + Mesau_02447 [potG] (relation type not given).
* 2-Aminoethylphosphonate is linked to Mesau_05382 [phnT] (relation type not given).
* Lipopolysaccharide is linked to Mesau_01808 [lptB] (relation type not given).
* Heme is linked to Mesau_00971 [ccmA] (relation type not given).
* Maltose/Maltodextrin is linked to Mesau_00688 [malK]/Mesau_01724 [msmX]/Mesau_03300 [msmX] (relation type not given).
* Betaine/Choline/L-Proline is linked to the complex of Mesau_02158 [proV]/Mesau_05216 [proV] + Mesau_02157 [proW]/Mesau_05217 [proW] (relation type not given).
* Betaine/Choline/L-Proline is linked to Mesau_04523 [opuA] (relation type not given).
* Galactose oligosaccharide/Cyclomaltodextrin/Maltodextrin is linked to Mesau_00688 [malK]/Mesau_01724 [msmX]/Mesau_03300 [msmX] (relation type not given).
* L-Valine/L-Leucine/L-Isoleucine is linked to the complex of Mesau_00660 [livM]/Mesau_05347 [livM] + Mesau_02408 [livH] + Mesau_00267 [livK]/Mesau_04911 [livK] (relation type not given).
* Melibiose/Raffinose/Isomaltotriose is linked to the complex of Mesau_01724 [msmX]/Mesau_03300 [msmX] + Mesau_02479 [msmG] (relation type not given).
* Lactose/L-Arabinose is linked to the complex of Mesau_02383 [lacG] + Mesau_02382 [lacF] + Mesau_02381 [lacE] (relation type not given).
* Mannitol/D-Sorbitol is linked to the complex of Mesau_00688 [malK]/Mesau_01724 [msmX]/Mesau_03300 [msmX] + Mesau_00525 [smoG] (relation type not given).
* D-Methionine is linked to the complex of Mesau_00674 [metN] + Mesau_00675 [metI] (relation type not given).
* Urea is linked to the complex of Mesau_05356 [urtB] + Mesau_03932 [urtA] (relation type not given).
* Sucrose/Maltose/alpha,alpha-Trehalose is linked to Mesau_01724 [msmX]/Mesau_03300 [msmX] (relation type not given).
* Dipeptide/Heme/5-Aminolevulinate is linked to Mesau_00100 [dppD] (relation type not given).
* alpha,alpha-Trehalose/Maltose is linked to Mesau_00688 [malK] (relation type not given).
* Cellobiose is linked to Mesau_01724 [msmX]/Mesau_03300 [msmX] (relation type not given).
* alpha-1,5-L-Arabinobiose/alpha-1,5-L-Arabinotriose/alpha-1,5-L-Arabinotetraose is linked to Mesau_01724 [msmX]/Mesau_03300 [msmX] (relation type not given).
* Chitobiose is linked to Mesau_01724 [msmX]/Mesau_03300 [msmX] (relation type not given).
* Phospholipid is linked to Mesau_03901 [mlaF] (relation type not given).
* Fe(III)hydroxamate is linked to the complex of Mesau_05962 [fhuD] + Mesau_01158 [fhuC] (relation type not given).
* D-Glucose/D-Mannose is linked to Mesau_01724 [msmX]/Mesau_03300 [msmX] (relation type not given).
* Adenosine/Inosine/Uridine is linked to the complex of Mesau_01151 [bmpA]/Mesau_02461 [bmpA] + Mesau_02459 [nupC] + Mesau_04130 [nupA] + Mesau_00941 [nupB]/Mesau_00950 [nupB]/Mesau_01153 [nupB] (relation type not given).
* D-Xylose is linked to the complex of Mesau_01459 [xylG] + Mesau_01458 [xylH] (relation type not given).
* AI-2/D-Ribose/D-Xylose is linked to the complex of Mesau_00487 [rbsA] group (Mesau_00487 [rbsA], Mesau_00585 [rbsA], Mesau_01132 [rbsA], Mesau_01549 [rbsA], Mesau_01709 [rbsA], Mesau_01752 [rbsA], Mesau_03176 [rbsA], Mesau_03325 [rbsA], Mesau_04461 [rbsA], Mesau_05509 [rbsA]) + Mesau_00586 [rbsC]/Mesau_05260 [rbsC] + Mesau_01551 [rbsB] group (Mesau_01551 [rbsB], Mesau_03177 [rbsB], Mesau_03324 [rbsB], Mesau_04462 [rbsB]) (relation type not given).
* D-Galactofuranose is linked to Mesau_02763 [ytfR] (relation type not given).
* D-Rhamnose is linked to Mesau_05970 [rhaP] (relation type not given).
* sn-Glycerol 3-phosphate is linked to the complex of Mesau_01624 [ugpC] + Mesau_01623 [ugpE] (relation type not given).

## Genes
* Mesau_02408: branched-chain amino acid ABC-type transport system, permease component [K01997]
* Mesau_00660: ABC-type branched-chain amino acid transport system, permease component [K01998]
* Mesau_05347: ABC-type branched-chain amino acid transport system, permease component [K01998]
* Mesau_00267: hypothetical protein [K01999]
* Mesau_04911: ABC-type branched-chain amino acid transport system, periplasmic component [K01999]
* Mesau_02158: choline ABC transporter, ATP-binding protein [K02000; EC 7.6.2.9]
* Mesau_05216: glycine betaine\/L-proline transport ATP binding subunit [K02000; EC 7.6.2.9]
* Mesau_02157: choline ABC transporter, permease protein [K02001]
* Mesau_05217: ABC-type proline/glycine betaine transport system, permease component [K02001]
* Mesau_01531: ATPase component of ABC-type sugar transporter [K02010; EC 7.2.2.7]
* Mesau_01626: ABC-type spermidine\/putrescine transport system, ATPase component [K02010; EC 7.2.2.7]
* Mesau_01530: ABC-type Fe3+ transport system, permease component [K02011]
* Mesau_01627: ABC-type Fe3+ transport system, permease component [K02011]
* Mesau_01529: ABC-type Fe3+ transport system, periplasmic component [K02012]
* Mesau_03484: molybdenum ABC transporter, ATP-binding protein [K02017; EC 7.3.2.5]
* Mesau_03482: molybdenum ABC transporter, periplasmic molybdate-binding protein [K02020]
* Mesau_01453: phosphate ABC transporter, ATP-binding protein [K02036; EC 7.3.2.1]
* Mesau_01452: phosphate ABC transporter, permease protein PstA [K02038]
* Mesau_01740: phosphonate ABC transporter, ATP-binding protein [K02041; EC 7.3.2.2]
* Mesau_03335: sulfate ABC transporter, ATP-binding protein [K02045; EC 7.3.2.3]
* Mesau_01356: thiamine ABC transporter, ATP-binding protein [K02062; EC 7.6.2.15]
* Mesau_03901: ABC-type transport system involved in resistance to organic solvents, ATPase component [K02065]
* Mesau_00674: ABC-type metal ion transport system, ATPase component [K02071]
* Mesau_00675: ABC-type metal ion transport system, permease component [K02072]
* Mesau_00971: heme ABC exporter, ATP-binding protein CcmA [K02193; EC 7.6.2.5]
* Mesau_01623: ABC-type sugar transport system, permease component [K05815]
* Mesau_01624: ATPase component of ABC-type sugar transporter [K05816; EC 7.6.2.10]
* Mesau_04523: ABC-type proline\/glycine betaine transport system, ATPase component [K05847; EC 7.6.2.9]
* Mesau_01808: ABC-type (unclassified) transport system, ATPase component [K06861; EC 7.5.2.5]
* Mesau_01151: putative ABC-type transport system, periplasmic component/surface lipoprotein [K07335]
* Mesau_02461: putative ABC-type transport system, periplasmic component/surface lipoprotein [K07335]
* Mesau_05026: ABC-type polysaccharide\/polyol phosphate transport system, ATPase component [K09691; EC 7.5.2.14]
* Mesau_04706: ABC-type polar amino acid transport system, ATPase component [K09972; EC 7.4.2.1]
* Mesau_01361: ABC-type polar amino acid transport system, ATPase component [K10010; EC 7.4.2.1]
* Mesau_00688: ATPase component of ABC-type sugar transporter [K10111; EC 7.5.2.-]
* Mesau_01724: ATPase component of ABC-type sugar transporter [K10112; EC 7.5.2.-]
* Mesau_03300: ATPase component of ABC-type sugar transporter [K10112; EC 7.5.2.-]
* Mesau_02479: ABC-type sugar transport system, permease component [K10119]
* Mesau_02381: ABC-type sugar transport system, periplasmic component [K10188]
* Mesau_02382: permease component of ABC-type sugar transporter [K10189]
* Mesau_02383: ABC-type sugar transport system, permease component [K10190]
* Mesau_00525: ABC-type sugar transport system, permease component [K10229]
* Mesau_01551: ABC-type sugar transport system, periplasmic component [K10439]
* Mesau_03177: ABC-type sugar transport system, periplasmic component [K10439]
* Mesau_03324: ABC-type sugar transport system, periplasmic component [K10439]
* Mesau_04462: ABC-type sugar transport system, periplasmic component [K10439]
* Mesau_00586: permease component of ribose/xylose/arabinose/galactoside ABC-type transporters [K10440]
* Mesau_05260: ABC-type sugar transport system, ATPase component [K10440]
* Mesau_00487: ABC-type sugar transport system, ATPase component [K10441; EC 7.5.2.7]
* Mesau_00585: ABC-type sugar transport system, ATPase component [K10441; EC 7.5.2.7]
* Mesau_01132: ABC-type sugar transport system, ATPase component [K10441; EC 7.5.2.7]
* Mesau_01549: ABC-type sugar transport system, ATPase component [K10441; EC 7.5.2.7]
* Mesau_01709: ABC-type sugar transport system, ATPase component [K10441; EC 7.5.2.7]
* Mesau_01752: ABC-type sugar transport system, ATPase component [K10441; EC 7.5.2.7]
* Mesau_03176: ABC-type sugar transport system, ATPase component [K10441; EC 7.5.2.7]
* Mesau_03325: ABC-type sugar transport system, ATPase component [K10441; EC 7.5.2.7]
* Mesau_04461: ABC-type sugar transport system, ATPase component [K10441; EC 7.5.2.7]
* Mesau_05509: ABC-type sugar transport system, ATPase component [K10441; EC 7.5.2.7]
* Mesau_01458: ABC-type xylose transport system, permease component [K10544]
* Mesau_01459: ABC-type sugar transport system, ATPase component [K10545; EC 7.5.2.10]
* Mesau_05970: permease component of ribose/xylose/arabinose/galactoside ABC-type transporters [K10560]
* Mesau_02763: ABC-type sugar transport system, ATPase component [K10820; EC 7.5.2.9]
* Mesau_01158: ABC-type cobalamin\/Fe3+-siderophore transport system, ATPase component [K10829; EC 7.2.2.16]
* Mesau_00769: ABC-type taurine transport system, ATPase component [K10831; EC 7.6.2.7]
* Mesau_01138: spermidine/putrescine-binding periplasmic protein [K11069]
* Mesau_02038: spermidine/putrescine-binding periplasmic protein [K11069]
* Mesau_01137: ABC-type spermidine\/putrescine transport system, ATPase component [K11072; EC 7.6.2.11]
* Mesau_01490: spermidine\/putrescine ABC transporter ATP-binding subunit [K11072; EC 7.6.2.11]
* Mesau_02035: spermidine\/putrescine ABC transporter ATP-binding subunit [K11072; EC 7.6.2.11]
* Mesau_03081: ABC-type spermidine\/putrescine transport system, ATPase component [K11072; EC 7.6.2.11]
* Mesau_04288: ABC-type spermidine\/putrescine transport system, ATPase component [K11072; EC 7.6.2.11]
* Mesau_05334: ABC-type spermidine\/putrescine transport system, ATPase component [K11072; EC 7.6.2.11]
* Mesau_02449: ABC-type spermidine/putrescine transport system, permease component II [K11074]
* Mesau_02447: spermidine\/putrescine ABC transporter ATP-binding subunit [K11076; EC 7.6.2.16]
* Mesau_05382: ABC-type spermidine/putrescine transport system, ATPase component [K11084]
* Mesau_00165: ABC-type multidrug transport system, ATPase and permease component [K11085; EC 7.5.2.6]
* Mesau_00753: ABC-type multidrug transport system, ATPase and permease component [K11085; EC 7.5.2.6]
* Mesau_02701: ABC-type multidrug transport system, ATPase and permease component [K11085; EC 7.5.2.6]
* Mesau_03932: urea ABC transporter, urea binding protein [K11959]
* Mesau_05356: urea ABC transporter, permease protein UrtB [K11960]
* Mesau_00100: ABC-type dipeptide/oligopeptide/nickel transport system, ATPase component [K12371]
* Mesau_00070: ABC-type uncharacterized transport system, permease component [K13894]
* Mesau_04743: ABC-type nitrate\/sulfonate\/bicarbonate transport system, ATPase component [K15555; EC 7.6.2.14]
* Mesau_02062: ABC-type nitrate/sulfonate/bicarbonate transport system, periplasmic component [K15576]
* Mesau_02060: nitrate transport ATP-binding subunits C and D [K15578; EC 7.3.2.4]
* Mesau_05962: ABC-type Fe3+-hydroxamate transport system, periplasmic component [K23227]
* Mesau_00941: ABC-type uncharacterized transport system, permease component [K23535]
* Mesau_00950: ABC-type uncharacterized transport system, permease component [K23535]
* Mesau_01153: ABC-type uncharacterized transport system, permease component [K23535]
* Mesau_02459: putative ABC-type transport system, permease component [K23536]
* Mesau_04130: ATPase component of uncharacterized ABC-type transporter [K23537]
